A KEGG organism pathway
Organism: Streptomyces globosus (Prokaryotes > Bacteria > Actinomycetota > Streptomyces)
The steps and any description are KEGG's general ones. This genome's genes are matched to them by orthology.

[Reactions]
L-4-Hydroxyphenylglycine + L-Arginine + L-Serine => Nocardicin G. 5 ATP + 3 L-4-Hydroxyphenylglycine + L-Arginine + L-Serine + H2O <=> 5 AMP + 5 Diphosphate + Nocardicin G + L-4-Hydroxyphenylglycyl-L-arginine (R10880). Catalysed by MbtH protein: C0216_09205, C0216_10030, C0216_31630.
L-Aspartate => 4-Phospho-L-aspartate. ATP + L-Aspartate <=> ADP + 4-Phospho-L-aspartate (R00480, EC 2.7.2.4). Catalysed by aspartate kinase: C0216_01375.
Sulfate => Adenylyl sulfate. ATP + Sulfate <=> Diphosphate + Adenylyl sulfate (R00529, EC 2.7.7.4). Catalysed by sulfate adenylyltransferase subunit 1: C0216_09350; sulfate adenylyltransferase subunit 2: C0216_09355.
Pyruvate + L-Aspartate 4-semialdehyde => (2S,4S)-4-Hydroxy-2,3,4,5-tetrahydrodipicolinate. L-Aspartate 4-semialdehyde + Pyruvate <=> (2S,4S)-4-Hydroxy-2,3,4,5-tetrahydrodipicolinate + H2O (R10147, EC 4.3.3.7). Catalysed by 4-hydroxy-tetrahydrodipicolinate synthase: C0216_07235, C0216_13455.
(2S,4S)-4-Hydroxy-2,3,4,5-tetrahydrodipicolinate => 2,3,4,5-Tetrahydrodipicolinate. 2,3,4,5-Tetrahydrodipicolinate + NAD+ + H2O <=> (2S,4S)-4-Hydroxy-2,3,4,5-tetrahydrodipicolinate + NADH + H+ (R04198, EC 1.17.1.8). Catalysed by 4-hydroxy-tetrahydrodipicolinate reductase: C0216_07210.
(2S,4S)-4-Hydroxy-2,3,4,5-tetrahydrodipicolinate => 2,3,4,5-Tetrahydrodipicolinate. 2,3,4,5-Tetrahydrodipicolinate + NADP+ + H2O <=> (2S,4S)-4-Hydroxy-2,3,4,5-tetrahydrodipicolinate + NADPH + H+ (R04199, EC 1.17.1.8). Catalysed by 4-hydroxy-tetrahydrodipicolinate reductase: C0216_07210.
L-Tyrosine + 4-Hydroxyphenylglyoxylate => L-4-Hydroxyphenylglycine + 3-(4-Hydroxyphenyl)pyruvate. 4-Hydroxyphenylglyoxylate + L-Tyrosine <=> L-4-Hydroxyphenylglycine + 3-(4-Hydroxyphenyl)pyruvate (R06626, EC 2.6.1.103). Catalysed by (S)-3,5-dihydroxyphenylglycine transaminase: C0216_32515.

[Other genes on the map]
C0216_01380: aspartate-semialdehyde dehydrogenase [K00133; EC 1.2.1.11]
C0216_25800: aspartate-semialdehyde dehydrogenase [K00133; EC 1.2.1.11]

Name of this pathway: Monobactam biosynthesis - Streptomyces globosus
KEGG pathway sgz00261
Class: Metabolism > Biosynthesis of other secondary metabolites
